A KEGG organism pathway
Organism: Demequina sp. TMPB413 (Prokaryotes > Bacteria > Actinomycetota > Demequina)
Derived from the reference map by orthology, which does not show that the pathway is active here.

[Reactions]
L-Glutamate <=> Ammonia + 2-Oxoglutarate. L-Glutamate + NAD+ + H2O <=> 2-Oxoglutarate + Ammonia + NADH + H+ (R00243, EC 1.4.1.3). Catalysed by glutamate dehydrogenase (NAD(P)+): LGT36_000545.
L-Glutamate <=> Ammonia + 2-Oxoglutarate. L-Glutamate + NADP+ + H2O <=> 2-Oxoglutarate + Ammonia + NADPH + H+ (R00248, EC 1.4.1.13, 1.4.1.3, 1.4.1.4). Catalysed by glutamate dehydrogenase (NAD(P)+): LGT36_000545; glutamate dehydrogenase (NADP+): gdhA (LGT36_013755); glutamate synthase (NADPH) large chain: gltB (LGT36_005450); glutamate synthase (NADPH) small chain: LGT36_005445, LGT36_007880.
L-Glutamine + 2-Oxoglutarate => L-Glutamate. 2 L-Glutamate + NADP+ <=> L-Glutamine + 2-Oxoglutarate + NADPH + H+ (R00114, EC 1.4.1.13). Catalysed by glutamate synthase (NADPH) large chain: gltB; glutamate synthase (NADPH) small chain: LGT36_005445, LGT36_007880.
L-Glutamate => L-Glutamine. ATP + L-Glutamate + Ammonia <=> ADP + Orthophosphate + L-Glutamine (R00253, EC 6.3.1.2). Catalysed by glutamine synthetase: LGT36_004050, glnA (LGT36_004100).
L-Glutamine => Ammonia + L-Glutamate. L-Glutamine + H2O <=> L-Glutamate + Ammonia (R00256, EC 3.5.1.2, 6.3.5.5). Catalysed by carbamoyl-phosphate synthase large subunit: carB (LGT36_004830); carbamoyl-phosphate synthase small subunit: carA (LGT36_004825); phosphoribosylformylglycinamidine synthase subunit PurQ / glutaminase: purQ (LGT36_010390).
L-Glutamine => Carbamoyl phosphate. 2 ATP + L-Glutamine + HCO3- + H2O <=> 2 ADP + Orthophosphate + L-Glutamate + Carbamoyl phosphate (R00575, EC 6.3.5.5). Catalysed by carbamoyl-phosphate synthase large subunit: carB; carbamoyl-phosphate synthase small subunit: carA.
L-Glutamine => D-Glucosamine 6-phosphate. L-Glutamine + D-Fructose 6-phosphate <=> L-Glutamate + D-Glucosamine 6-phosphate (R00768, EC 2.6.1.16). Catalysed by glutamine---fructose-6-phosphate transaminase (isomerizing): glmS (LGT36_000475).
L-Glutamine => 5-Phosphoribosylamine. 5-Phosphoribosylamine + Diphosphate + L-Glutamate <=> L-Glutamine + 5-Phospho-alpha-D-ribose 1-diphosphate + H2O (R01072, EC 2.4.2.14). Catalysed by amidophosphoribosyltransferase: purF (LGT36_010190).
(S)-1-Pyrroline-5-carboxylate <=> L-Glutamate. (S)-1-Pyrroline-5-carboxylate + NAD+ + 2 H2O <=> L-Glutamate + NADH + H+ (R00707, EC 1.2.1.88). Catalysed by RHH-type transcriptional regulator, proline utilization regulon repressor / proline dehydrogenase / delta 1-pyrroline-5-carboxylate dehydrogenase: LGT36_005050.
(S)-1-Pyrroline-5-carboxylate <=> L-Glutamate. (S)-1-Pyrroline-5-carboxylate + NADP+ + 2 H2O <=> L-Glutamate + NADPH + H+ (R00708, EC 1.2.1.88). Catalysed by RHH-type transcriptional regulator, proline utilization regulon repressor / proline dehydrogenase / delta 1-pyrroline-5-carboxylate dehydrogenase: LGT36_005050.
Pyruvate => L-Alanine. L-Alanine + NAD+ + H2O <=> Pyruvate + Ammonia + NADH + H+ (R00396, EC 1.4.1.1). Catalysed by alanine dehydrogenase: ald (LGT36_012055).
L-Aspartate <=> Oxaloacetate. L-Aspartate + 2-Oxoglutarate <=> Oxaloacetate + L-Glutamate (R00355, EC 2.6.1.1). Catalysed by aspartate aminotransferase: LGT36_000155.
L-Aspartate => Oxaloacetate. L-Aspartate + H2O + Oxygen <=> Oxaloacetate + Ammonia + Hydrogen peroxide (R00357, EC 1.4.3.16). Catalysed by L-aspartate oxidase: LGT36_009430.
L-Aspartate <=> L-Asparagine. ATP + L-Aspartate + L-Glutamine + H2O <=> AMP + Diphosphate + L-Asparagine + L-Glutamate (R00578, EC 6.3.5.4). Catalysed by asparagine synthase (glutamine-hydrolysing): LGT36_013690.
L-Aspartate => N6-(1,2-Dicarboxyethyl)-AMP. GTP + IMP + L-Aspartate <=> GDP + Orthophosphate + N6-(1,2-Dicarboxyethyl)-AMP (R01135, EC 6.3.4.4). Catalysed by adenylosuccinate synthase: LGT36_010510.
N6-(1,2-Dicarboxyethyl)-AMP => Fumarate. N6-(1,2-Dicarboxyethyl)-AMP <=> Fumarate + AMP (R01083, EC 4.3.2.2). Catalysed by adenylosuccinate lyase: purB (LGT36_012200).
L-Aspartate => N-Carbamoyl-L-aspartate. Carbamoyl phosphate + L-Aspartate <=> Orthophosphate + N-Carbamoyl-L-aspartate (R01397, EC 2.1.3.2). Catalysed by aspartate carbamoyltransferase catalytic subunit: LGT36_004815.
L-Aspartate => N-(L-Arginino)succinate. ATP + L-Citrulline + L-Aspartate <=> AMP + Diphosphate + N-(L-Arginino)succinate (R01954, EC 6.3.4.5). Catalysed by argininosuccinate synthase: LGT36_005870.
N-(L-Arginino)succinate => Fumarate. N-(L-Arginino)succinate <=> Fumarate + L-Arginine (R01086, EC 4.3.2.1). Catalysed by argininosuccinate lyase: argH (LGT36_005865).

This pathway is Alanine, aspartate and glutamate metabolism - Demequina sp. TMPB413.
KEGG pathway dem00250
Class: Metabolism > Amino acid metabolism
